tRNA modification in Thiothrix subterranea Ku-5

Genome GCF_016772315.1 (Gammaproteobacteria); 43 of 67 orthologous groups present.

- DusA, tRNA-dihydrouridine synthase (COG0042; EC 1.3.1.91): HMY34_RS09260 (WP_228288048.1, 305 aa), HMY34_RS12460 (WP_202715808.1, 322 aa), HMY34_RS19100 (WP_202716997.1, 343 aa)
- MiaA, tRNA A37 N6-isopentenylltransferase MiaA (COG0324; EC 2.5.1.75): HMY34_RS13560 (WP_202716003.1, 308 aa)
- MiaB, tRNA A37 methylthiotransferase MiaB (COG0621; EC 2.8.4.3): HMY34_RS05820 (WP_202718348.1, 427 aa), HMY34_RS08040 (WP_202718734.1, 436 aa), HMY34_RS19320 (WP_202717033.1, 455 aa)
- TsaB, tRNA A37 threonylcarbamoyladenosine modification protein TsaB (COG1214): HMY34_RS04150 (WP_202718044.1, 232 aa)
- TsaC, tRNA A37 threonylcarbamoyladenosine synthetase subunit TsaC/SUA5/YrdC (COG0009; EC 2.7.7.87): HMY34_RS02675 (WP_202717777.1, 208 aa), HMY34_RS08145 (WP_202718752.1, 185 aa), HMY34_RS12710 (WP_202715852.1, 188 aa)
- TsaD, tRNA A37 threonylcarbamoyltransferase TsaD (COG0533; EC 2.3.1.234): HMY34_RS00990 (WP_202717312.1, 333 aa)
- TsaE, tRNA A37 threonylcarbamoyladenosine biosynthesis protein TsaE (COG0802): HMY34_RS08530 (WP_202718818.1, 142 aa)
- TcdA, tRNA A37 threonylcarbamoyladenosine dehydratase (COG1179): HMY34_RS18795 (WP_228287921.1, 268 aa)
- Trm11, tRNA G10 N-methylase Trm11 (COG1041; EC 2.1.1.214): HMY34_RS16745 (WP_228287896.1, 404 aa)
- TrmB, tRNA G46 N7-methylase TrmB (COG0220; EC 2.1.1.33): HMY34_RS02430 (WP_202717733.1, 518 aa), HMY34_RS11370 (WP_202715614.1, 229 aa)
- TrmD, tRNA G37 N-methylase TrmD (COG0336; EC 2.1.1.228): HMY34_RS05000 (WP_202719127.1, 249 aa)
- MnmA, tRNA U34 2-thiouridine synthase MnmA/TrmU, contains the PP-loop ATPase domain (COG0482; EC 2.8.1.13): HMY34_RS10205 (WP_202715389.1, 346 aa), HMY34_RS19050 (WP_202716987.1, 370 aa)
- MnmC, tRNA U34 5-methylaminomethyl-2-thiouridine-forming methyltransferase MnmC (COG4121; EC 2.1.1.61): HMY34_RS15710 (WP_202716388.1, 535 aa)
- MnmE, tRNA U34 5-carboxymethylaminomethyl modifying GTPase MnmE/TrmE (COG0486): HMY34_RS09990 (WP_202715348.1, 446 aa)
- MnmG, tRNA U34 5-carboxymethylaminomethyl modifying enzyme MnmG/GidA (COG0445): HMY34_RS06550 (WP_202719142.1, 623 aa)
- PcnB, tRNA nucleotidyltransferase/poly(A) polymerase (COG0617; EC 2.7.7.72): HMY34_RS06905 (WP_202719144.1, 407 aa), HMY34_RS15390 (WP_202716326.1, 436 aa)
- QueA, S-adenosylmethionine:tRNA-ribosyltransferase-isomerase (queuine synthetase) (COG0809; EC 2.4.99.17): HMY34_RS15325 (WP_202716314.1, 344 aa)
- QueC, 7-cyano-7-deazaguanine synthase (queuosine biosynthesis) (COG0603; EC 6.3.4.20): HMY34_RS02495 (WP_202717745.1, 229 aa)
- QueD, 6-pyruvoyl-tetrahydropterin synthase (COG0720; EC 4.1.2.50): HMY34_RS20410 (WP_202716750.1, 362 aa)
- QueE, 7-carboxy-7-deazaguanine synthase NrdG/QueE (COG0602; EC:4.3.99.3): HMY34_RS17705 (WP_202716749.1, 213 aa)
- QueFC, NADPH-dependent 7-cyano-7-deazaguanine reductase QueF, C-terminal domain (COG0780; EC 1.7.1.13): HMY34_RS17775 (WP_202716759.1, 129 aa)
- QueG, Epoxyqueuosine reductase QueG (queuosine biosynthesis) (COG1600; EC 1.17.99.6): HMY34_RS11435 (WP_202715624.1, 349 aa)
- SelU, tRNA 2-selenouridine synthase SelU, contains rhodanese domain (COG2603; EC 2.5.1.-): HMY34_RS15595 (WP_228287885.1, 376 aa)
- SpoU, tRNA G18 (ribose-2'-O)-methylase SpoU (COG0566; EC 2.1.1.34): HMY34_RS01290 (WP_202717368.1, 247 aa)
- TadA, tRNA(Arg) A34 adenosine deaminase TadA (COG0590; EC 3.5.4.33): HMY34_RS02515 (WP_202717749.1, 176 aa)
- RluF, tRNA(Tyr)-35 pseudouridylate synthase RluF (COG1187): HMY34_RS07165 (WP_202718574.1, 233 aa), HMY34_RS07505 (WP_202718636.1, 326 aa), HMY34_RS12135 (WP_202715747.1, 180 aa)
- Tgt, Queuine/archaeosine tRNA-ribosyltransferase (COG0343; EC 2.4.2.29): HMY34_RS19310 (WP_202719266.1, 369 aa)
- TilS, tRNA(Ile)-lysidine synthase TilS/MesJ or tRNA-C32 2-thiocytidine synthase TtcA (COG0037; EC 6.3.4.19;EC 2.8.1.-): HMY34_RS02530 (WP_202717752.1, 424 aa), HMY34_RS07235 (WP_202719148.1, 253 aa)
- TmcA, tRNA(Met) C34 N-acetyltransferase TmcA (COG1444; EC 2.3.1.193): HMY34_RS14540 (WP_228288057.1, 505 aa)
- Trm4, tRNA-C34 or C48 C5-methylase Trm4/Trm9 (COG0144; EC:2.1.1.229;EC 2.1.1.-): HMY34_RS09455 (WP_202718990.1, 437 aa)
- Trm7, tRNA-C32/G34 (ribose-2'-O)-methylase Trm7 (COG0293; EC 2.1.1.205): HMY34_RS03635 (WP_202717946.1, 206 aa)
- TrmA, tRNA/tmRNA/rRNA uracil-C5-methylase, TrmA/RlmC/RlmD family (COG2265; EC 2.1.1.35;EC 2.1.1.189;EC 2.1.1.190): HMY34_RS16430 (WP_202716518.1, 449 aa)
- TrmJ, tRNA-C32,U32 (ribose-2'-O)-methylase TrmJ or a related methyltransferase (COG0565; EC 2.1.1.200): HMY34_RS02275 (WP_202717703.1, 250 aa)
- Dcm, tRNA-C38 C5-methylase DNMT2/TRDMT1 (COG0270; EC 2.1.1.204): HMY34_RS08380 (WP_202718794.1, 336 aa), HMY34_RS08405 (WP_202718799.1, 336 aa), HMY34_RS08980 (WP_202718903.1, 422 aa), HMY34_RS09435 (WP_202718986.1, 623 aa), HMY34_RS09800 (WP_202719052.1, 422 aa), HMY34_RS10420 (WP_202715432.1, 395 aa), HMY34_RS10425 (WP_202715433.1, 356 aa), HMY34_RS11475 (WP_202715631.1, 134 aa), HMY34_RS11480 (WP_202715632.1, 247 aa), HMY34_RS12560 (WP_202715824.1, 314 aa), HMY34_RS13695 (WP_202716028.1, 461 aa)
- CmoM, tRNA-U34 5-carboxymethoxyuridine methylase CmoM (COG2227; EC:2.1.1.-): HMY34_RS01590 (WP_202717421.1, 318 aa), HMY34_RS06320 (WP_202718435.1, 1398 aa), HMY34_RS10265 (WP_202715401.1, 260 aa), HMY34_RS12335 (WP_202715786.1, 295 aa), HMY34_RS14710 (WP_202716203.1, 539 aa), HMY34_RS16575 (WP_202716543.1, 236 aa), HMY34_RS19535 (WP_202717073.1, 228 aa)
- TapT, tRNA-U47 aminocarboxypropyltransferase TapT (COG1187; EC:2.5.1.25): HMY34_RS07165 (WP_202718574.1, 233 aa), HMY34_RS07505 (WP_202718636.1, 326 aa), HMY34_RS12135 (WP_202715747.1, 180 aa)
- TrmL, tRNA(Leu) C34 or U34 (ribose-2'-O)-methylase TrmL, contains SPOUT domain (COG0219; EC 2.1.1.207): HMY34_RS10350 (WP_202715418.1, 154 aa)
- TrmN6, tRNA1(Val) A37 N6-methylase TrmN6 (COG4123; EC 2.1.1.223): HMY34_RS07755 (WP_202718682.1, 482 aa)
- TrmO, tRNA (Thr-GGU) A37 N6-methylase (COG1720; EC 2.1.1.-): HMY34_RS06805 (WP_202718513.1, 239 aa)
- Trm14, tRNA-G6 N2-methylase Trm14 (COG0116; EC 2.1.1.256): HMY34_RS19620 (WP_228287931.1, 713 aa)
- TruA, tRNA-U38,U39,U40 pseudouridine synthase TruA (COG0101; EC 5.4.99.12): HMY34_RS03885 (WP_202718000.1, 260 aa)
- TruB, tRNA-U55 pseudouridine synthase TruB (COG0130; EC 5.4.99.25): HMY34_RS03500 (WP_202717927.1, 312 aa)
- TruD, tRNA(Glu) U13 pseudouridine synthase TruD (COG0585; EC 5.4.99.27): HMY34_RS09655 (WP_202719024.1, 354 aa)
Not found in this genome: MiaE (COG4445), Bud32 (COG3642), Pcc1 (COG2892), CCA1 (COG1746), Cgi121 (COG1617), Gcd14 (COG2519), Pus10 (COG1258), SEN2 (COG1676), Tan1 (COG1818), Thg1 (COG4021), TiaS (COG1571), TmcAL (COG1323), Trl1 (COG5324), Trm5 (COG2520), TrmFO (COG1206), CmoB (COG0500), TrmK (COG2384), TrmR (COG4122), TrmY (COG1901), Trm1 (COG1867), Trm10 (COG2419), Tyw1 (COG0731), Tyw3 (COG1590),  (COG2117)
